Organism: Lupinus albus
Source: MapMan bin assignment (PLAZA 5.0)

Genes assigned to this bin (1):
- Lalb_Chr17g0345871

MapMan bin: Protein homeostasis > autophagy > phagophore expansion > ATG12-ATG5-ATG16 conjugation system > regulatory factor (ATG5)
Identifier: 19.3.3.3.2
Parent bin: Protein homeostasis > autophagy > phagophore expansion > ATG12-ATG5-ATG16 conjugation system
